MapMan bin: Cell cycle > interphase > DNA replication > elongation > DNA-tracking platform > PCNA sliding clamp loader complex
Species: Chondrus crispus
Database: MapMan bin assignment (Mercator4 X4, Ensembl Plants 39)
Identifier: 13.2.2.3.4.2
Parent bin: Cell cycle > interphase > DNA replication > elongation > DNA-tracking platform
Child terms with annotated genes: Cell cycle > interphase > DNA replication > elongation > DNA-tracking platform > PCNA sliding clamp loader complex > RFC1 component (1); Cell cycle > interphase > DNA replication > elongation > DNA-tracking platform > PCNA sliding clamp loader complex > RFC2 component (1); Cell cycle > interphase > DNA replication > elongation > DNA-tracking platform > PCNA sliding clamp loader complex > RFC3 component (1); Cell cycle > interphase > DNA replication > elongation > DNA-tracking platform > PCNA sliding clamp loader complex > RFC4 component (1); Cell cycle > interphase > DNA replication > elongation > DNA-tracking platform > PCNA sliding clamp loader complex > RFC5 component (1)

Cell cycle > interphase > DNA replication > elongation > DNA-tracking platform > PCNA sliding clamp loader complex > RFC1 component (1):
CHC_T00009484001

Cell cycle > interphase > DNA replication > elongation > DNA-tracking platform > PCNA sliding clamp loader complex > RFC2 component (1):
- CHC_T00005835001 (hypothetical protein)

Cell cycle > interphase > DNA replication > elongation > DNA-tracking platform > PCNA sliding clamp loader complex > RFC3 component (1):
CHC_T00003399001

Cell cycle > interphase > DNA replication > elongation > DNA-tracking platform > PCNA sliding clamp loader complex > RFC4 component (1):
CHC_T00001637001

Cell cycle > interphase > DNA replication > elongation > DNA-tracking platform > PCNA sliding clamp loader complex > RFC5 component (1):
- CHC_T00005398001 (hypothetical protein)
